MapMan bin: Phytohormone action > ethylene > perception and signal transduction > EIN2-stabilizing factor (MHZ3)
Species: Erigeron canadensis
Database: MapMan bin assignment (PLAZA 5.0)
Identifier: 11.5.2.7
Parent bin: Phytohormone action > ethylene > perception and signal transduction

Genes assigned to this bin (1):
- ECA246G5303
